Ruegeria pomeroyi DSS-3: enzymatic reactions outside pathways, EC 1.4

Source: RPOM246200Cyc

Reactions:
- D-lysine + H2O + dioxygen => 6-amino-2-oxohexanoate + ammonium + hydrogen peroxide (EC 1.4.3.3; RXN-8163)
   enzyme: D-amino-acid oxidase, encoded by SPO_RS02165
- dioxygen + H2O + pyridoxamine 5'-phosphate => ammonium + hydrogen peroxide + pyridoxal 5'-phosphate (EC 1.4.3.5; PMPOXI-RXN)
   enzyme: pyridoxamine 5'-phosphate oxidase, encoded by SPO_RS18215, SPO_RS02345, SPO_RS21960
   enzyme: pyridoxamine 5''-phosphate oxidase, encoded by SPO_RS10855
- a D-amino acid + H2O + dioxygen => a 2-oxo carboxylate + ammonium + hydrogen peroxide (EC 1.4.3.3; D-AMINO-ACID-OXIDASE-RXN)
   enzyme: D-amino-acid oxidase, encoded by SPO_RS02165
- L-aspartate + H2O + NAD(P)+ <=> oxaloacetate + ammonium + NAD(P)H + H+ (EC 1.4.1.21; 1.4.1.21-RXN)
   enzyme: L-aspartate dehydrogenase, encoded by SPO_RS14615
